A KEGG organism pathway
Organism: Aequorivita sublithincola (Prokaryotes > Bacteria > Bacteroidota > Aequorivita)
Projected from a reference pathway through KEGG orthologs, so not all of it need apply to this organism.

[Reaction sequence 1 (genes listed for only part of it)]
1. L-Tyrosine <=> 3-(4-Hydroxyphenyl)pyruvate. L-Tyrosine + 2-Oxoglutarate <=> 3-(4-Hydroxyphenyl)pyruvate + L-Glutamate (R00734, EC 2.6.1.1, 2.6.1.9). Catalysed by aspartate aminotransferase: Aeqsu_0451, Aeqsu_0519; histidinol-phosphate aminotransferase: Aeqsu_2665.
2. 3-(4-Hydroxyphenyl)pyruvate => Homogentisate. 3-(4-Hydroxyphenyl)pyruvate + Oxygen <=> Homogentisate + CO2 (R02521, EC 1.13.11.27). Catalysed by 4-hydroxyphenylpyruvate dioxygenase: Aeqsu_1494.
3. Homogentisate => 4-Maleylacetoacetate. Homogentisate + Oxygen <=> 4-Maleylacetoacetate (R02519, EC 1.13.11.5). Catalysed by homogentisate 1,2-dioxygenase: Aeqsu_1492.
4. 4-Maleylacetoacetate => 4-Fumarylacetoacetate. Reaction R03181. No gene is listed for this step.
5. 4-Fumarylacetoacetate => Acetoacetate + Fumarate. Acetoacetate + Fumarate <=> 4-Fumarylacetoacetate + H2O (R01364, EC 3.7.1.2). Catalysed by fumarylacetoacetase: Aeqsu_2458.

[Further reactions]
  3,4-Dihydroxy-L-phenylalanine => Dopamine. 3,4-Dihydroxy-L-phenylalanine <=> Dopamine + CO2 (R02080, EC 4.1.1.28). Catalysed by aromatic-L-amino-acid/L-tryptophan decarboxylase: Aeqsu_0771.
  L-Tyrosine => Tyramine. L-Tyrosine <=> Tyramine + CO2 (R00736, EC 4.1.1.28). Catalysed by aromatic-L-amino-acid/L-tryptophan decarboxylase: Aeqsu_0771.
  Succinate semialdehyde => Succinate. Succinate semialdehyde + NAD+ + H2O <=> Succinate + NADH + H+ (R00713, EC 1.2.1.16). Catalysed by succinate-semialdehyde dehydrogenase / glutarate-semialdehyde dehydrogenase: Aeqsu_1548, Aeqsu_2192, Aeqsu_2887.
  Succinate semialdehyde => Succinate. Succinate semialdehyde + NADP+ + H2O <=> Succinate + NADPH + H+ (R00714, EC 1.2.1.16, 1.2.1.79). Catalysed by succinate-semialdehyde dehydrogenase / glutarate-semialdehyde dehydrogenase: Aeqsu_1548, Aeqsu_2192, Aeqsu_2887.

This pathway is Tyrosine metabolism - Aequorivita sublithincola.
KEGG pathway asl00350
Class: Metabolism > Amino acid metabolism
